Organism: Zea mays

Ligands in cell-cell communication lists:
A0A3L6E1W8: listed by PlantPhoneDB; from orthologs
A0A3L6EHF9: listed by PlantPhoneDB; from orthologs
B4G1H3: listed by PlantPhoneDB; from orthologs
B6UB39: listed by PlantPhoneDB; from orthologs

Receptor: A0A317YKA7